Organism: Dipodomys ordii. Proteins placed by automatic annotation (unreviewed entries).

Sub-pathway: D-glyceraldehyde 3-phosphate and beta-D-fructose 6-phosphate from D-ribose 5-phosphate and D-xylulose 5-phosphate (non-oxidative stage)
Step 2 of 3: transaldolase (EC 2.2.1.2). Genes: Taldo1 (A0A1S3GLC0)
  D-sedoheptulose 7-phosphate + D-glyceraldehyde 3-phosphate = D-erythrose 4-phosphate + beta-D-fructose 6-phosphate [RHEA:17053]

Sub-pathway: D-ribulose 5-phosphate from D-glucose 6-phosphate (oxidative stage)
Step 1 of 3: glucose-6-phosphate dehydrogenase (NADP(+)) (EC 1.1.1.49); glucose-6-phosphate dehydrogenase [NAD(P)(+)] (EC 1.1.1.363). Genes: G6pd (A0A1S3GQ60), LOC106000104 (A0A1S3GS32)
  D-glucose 6-phosphate + NADP(+) = 6-phospho-D-glucono-1,5-lactone + NADPH + H(+) [RHEA:15841]
Step 2 of 3: 6-phosphogluconolactonase (EC 3.1.1.31). Genes: Pgls (A0A1S3G4P7)
  6-phospho-D-glucono-1,5-lactone + H2O = 6-phospho-D-gluconate + H(+) [RHEA:12556]
Step 2 of 3: 6-phosphogluconolactonase (EC 3.1.1.31); glucose-6-phosphate dehydrogenase (NADP(+)) (EC 1.1.1.49); glucose-6-phosphate dehydrogenase [NAD(P)(+)] (EC 1.1.1.363); glucose 1-dehydrogenase [NAD(P)(+)] (EC 1.1.1.47). Genes: H6pd (A0A1S3GSY9)
  6-phospho-D-glucono-1,5-lactone + H2O = 6-phospho-D-gluconate + H(+) [RHEA:12556]
  D-glucose 6-phosphate + NADP(+) = 6-phospho-D-glucono-1,5-lactone + NADPH + H(+) [RHEA:15841]
  D-glucose 6-phosphate + NAD(+) = 6-phospho-D-glucono-1,5-lactone + NADH + H(+) [RHEA:38215]
  D-glucosamine 6-phosphate + NADP(+) = 2-amino-2-deoxy-6-phospho-D-glucono-1,5-lactone + NADPH + 2 H(+) [RHEA:62088]
  D-galactose 6-phosphate + NADP(+) = 6-phospho-D-galactono-1,5-lactone + NADPH + H(+) [RHEA:62072]
  D-glucose 6-sulfate + NADP(+) = 6-sulfo-D-glucono-1,5-lactone + NADPH + H(+) [RHEA:62080]
  2-deoxy-D-glucose 6-phosphate + NADP(+) = 2-deoxy-6-phospho-D-glucono-1,5-lactone + NADPH + H(+) [RHEA:62068]
  D-glucose + NADP(+) = D-glucono-1,5-lactone + NADPH + H(+) [RHEA:14405]
  2-deoxy-D-glucose 6-phosphate + NAD(+) = 2-deoxy-6-phospho-D-glucono-1,5-lactone + NADH + H(+) [RHEA:62064]
  D-galactose 6-phosphate + NAD(+) = 6-phospho-D-galactono-1,5-lactone + NADH + H(+) [RHEA:62076]
  D-glucose + NAD(+) = D-glucono-1,5-lactone + NADH + H(+) [RHEA:14293]
Step 3 of 3: phosphogluconate dehydrogenase (NADP(+)-dependent, decarboxylating) (EC 1.1.1.44). Genes: Pgd (A0A1S3GPV6)
  6-phospho-D-gluconate + NADP(+) = D-ribulose 5-phosphate + CO2 + NADPH [RHEA:10116]

Not placed at a step:
Other members. Genes: Rpia (A0A1S3GPZ7)

Pathway: pentose phosphate pathway (carbohydrate degradation) in Dipodomys ordii.
